Organism: Flavobacterium bizetiae. Proteins placed by automatic annotation (unreviewed entries).

Sub-pathway: 2-dehydro-3-deoxy-D-gluconate from pectin
Step 1 of 5: pectinesterase (EC 3.1.1.11). Genes: FLA105534_03339 (A0A6J4GS53)
  [(1->4)-alpha-D-galacturonosyl methyl ester](n) + n H2O = [(1->4)-alpha-D-galacturonosyl](n) + n methanol + n H(+) [RHEA:22380]
Step 4 of 5: 5-dehydro-4-deoxy-D-glucuronate isomerase (EC 5.3.1.17). Genes: kduI (FLA105534_03323, A0A6J4GPQ7)
  5-dehydro-4-deoxy-D-glucuronate = 3-deoxy-D-glycero-2,5-hexodiulosonate [RHEA:23896]

Pathway: pectin degradation (glycan metabolism) in Flavobacterium bizetiae.
